Regulon: LOC104098441 targets (part 2 of 4)
Species: Nicotiana tomentosiformis
Database: PlantRegMap

Genes with the motif in their promoter, continued:
LOC104097852, LOC104084976, LOC104097207, LOC104108399, LOC104095934, LOC104107805, LOC104104889, LOC104109865, LOC104105169, LOC104114573, LOC104105780, LOC104088007, LOC104113832, LOC104085177, LOC104108094, LOC104086269, LOC104106233, LOC104108442, LOC104091798, LOC104102905, LOC104108220, LOC104101148, LOC104097209, LOC104085227, LOC104117454,
LOC104113271, LOC104105081, LOC104096513, LOC104086111, LOC104095223, LOC104098985, LOC104099973, LOC104091051, LOC104099063, LOC104092408, LOC104094033, LOC104115922, LOC104107268, LOC104109168, LOC104088359, LOC104100332, LOC104115454, LOC104098053, LOC104102107, LOC104104966, LOC104101931, LOC104106069, LOC104104546, LOC104086898, LOC104108061,
LOC104091946, LOC104118408, LOC104102163, LOC104099628, LOC104095753, LOC104107330, LOC104097033, LOC104089773, LOC104114116, LOC104106527, LOC104111743, LOC104107288, LOC104087714, LOC104084660, LOC104104161, LOC104089002, LOC104085255, LOC104107180, LOC104102003, LOC104104135, LOC104114727, LOC104098701, LOC104099666, LOC104095031, LOC104115209,
LOC104085655, LOC104104792, LOC104115426, LOC104115150, LOC104118722, LOC104090834, LOC104096284, LOC104120294, LOC104107011, LOC104094140, LOC104108443, LOC104105818, LOC104105029, LOC104089105, LOC104113662, LOC104111888, LOC104116983, LOC104092411, LOC104101257, LOC104107545, LOC104086554, TRNAR-CCU, LOC104089177, LOC104115640, LOC104109023,
LOC104099537, LOC104119019, LOC104090046, LOC104097111, LOC104097948, LOC104095965, LOC104103883, LOC104105043, LOC104101161, LOC104112063, LOC104106414, LOC104096586, LOC104089547, LOC104096405, LOC104111425, LOC104099263, LOC104088136, LOC104116092, LOC104094000, LOC104109173, LOC104107177, LOC104116744, LOC104116890, LOC104117622, LOC104116633,
LOC104097174, LOC104108324, LOC104101425, LOC104090007, LOC104099051, LOC104105988, LOC104118750, LOC104102443, LOC104108902, LOC104098451, LOC104108745, LOC104111834, LOC104087074, LOC104107784, LOC104119273, LOC104090897, LOC104114828, LOC104087469, LOC104120338, LOC104116617, LOC104087386, LOC104084703, LOC104101006, LOC104086177, LOC104099578,
LOC104089262, LOC104117477, LOC104120853, LOC104107075, LOC104111065, LOC104116901, LOC104087195, LOC104092842, LOC104105867, LOC104116781, LOC104108052, LOC104090377, LOC104102308, LOC104105461, LOC104093022, LOC104107048, LOC104085789, LOC104111407, LOC104114744, LOC104107769, LOC104099543, LOC104095931, LOC104089153, LOC104093387, LOC104096764,
LOC104087889, LOC104109223, LOC104106357, LOC104085266, LOC104099859, LOC104088166, LOC104101470, LOC104089793, LOC104116044, LOC104094500, LOC104121599, LOC104088544, LOC104104255, LOC104090771, LOC104084797, LOC104116583, LOC104110440, LOC104107641, LOC104113795, LOC104096654, LOC104118619, LOC104106592, LOC104115312, LOC104092051, LOC104102291,
LOC104115949, LOC104109226, LOC104089520, LOC104118717, LOC104108313, LOC104100931, LOC104117515, LOC104105603, LOC104093821, LOC104094637, LOC104118870, LOC104120331, LOC104095549, LOC104086379, LOC104100517, LOC104096728, LOC104111321, LOC104112461, LOC104094806, LOC104099121, LOC104088987, LOC104117195, LOC104092010, LOC104098402, LOC104095350,
LOC104111669, LOC104108370, LOC104085765, LOC104120725, LOC104085704, LOC104086208, LOC104121307, LOC104110044, LOC104086017, LOC104118964, LOC104118474, LOC104089133, LOC104119304, LOC104097661, LOC104108948, LOC104103547, LOC104115030, LOC104103981, LOC104086563, LOC104100263, LOC104091442, LOC104112919, LOC104103520, LOC104091313, LOC104115472,
LOC104099276, LOC104107331, LOC104103047, LOC104085457, LOC104095793, LOC104098417, LOC104086545, LOC104087460, LOC104116871, LOC104106124, LOC104091568, LOC104098819, LOC104097034, LOC104097727, LOC104119804, LOC104087780, LOC104089749, LOC104085310, LOC104095563, LOC104092678, LOC104115955, LOC104085897, LOC104100899, LOC104112186, LOC104116567,
LOC104109446, LOC104116603, LOC104093485, LOC104089079, LOC104117158, LOC104104441, LOC104096859, LOC104113809, LOC104098570, LOC104088059, LOC104099861, LOC104088304, LOC104119271, LOC104093013, LOC104101021, LOC104098493, LOC104117926, LOC104103900, LOC104120691, LOC104092827, LOC104090596, LOC104090730, LOC104099056, LOC104114027, LOC104093766,
LOC104105107, LOC104119429, LOC104104998, LOC104100795, LOC104088018, LOC104108378, LOC104108288, LOC104096767, LOC104106731, LOC104106011, LOC104109307, LOC104088468, LOC104101178, LOC104096544, LOC104092957, LOC104096529, psbI, LOC104116141, LOC104098635, LOC104115813, LOC104093647, LOC104116239, LOC104092506, LOC104119180, LOC104100647,
LOC104110108, LOC104094426, LOC104118066, LOC104094104, LOC104102086, LOC104102557, LOC104091015, LOC104097773, LOC104113931, LOC104121692, LOC104089232, LOC104103913, LOC104087236, LOC104101024, LOC104098154, LOC104104825, LOC104108241, LOC104084884, LOC104108884, LOC104089087, LOC104107821, LOC104107001, LOC104121261, LOC104118629, LOC104112918,
LOC104085492, LOC104107243, LOC104086661, LOC104093552, LOC104084731, LOC104101385, LOC104108698, LOC104104822, LOC104087694, LOC104097743, LOC104116905, LOC104105435, LOC104110935, LOC104115674, LOC104108315, LOC104100403, LOC104111160, LOC104121135, LOC104116086, LOC104094477, LOC104108334, LOC104115479, LOC104098633, LOC104094162, LOC104120835,
LOC104086240, LOC104088435, LOC104099389, LOC104090039, LOC104103606, LOC104120446, LOC104102351, LOC104107618, LOC104114762, LOC104107920, LOC104113941, LOC104109525, LOC104103447, LOC104102784, TRNAM-CAU, LOC104108984, LOC104109690, LOC104093859, LOC104099118, LOC104097730, LOC104118833, LOC104103838, LOC104086016, LOC104111847, LOC104110162,
LOC104117785, LOC104102327, LOC104118614, LOC104089166, LOC104095190, LOC104098434, LOC104088614, LOC104090958, LOC104114419, LOC104100261, LOC104104997, LOC104119874, LOC104099750, LOC104094430, LOC104092670, LOC104106975, LOC104111106, LOC104103671, LOC104086002, LOC104104098, LOC104084901, LOC104105326, LOC104106122, LOC104101491, LOC104112361,
LOC104102683, LOC104091876, LOC104094404, LOC104120873, LOC104089861, LOC104109752, LOC104084793, LOC104118252, LOC104086613, LOC104107371, LOC104084994, LOC104109726, LOC104117074, LOC104097301, LOC104092111, LOC104114217, LOC104086489, LOC104109290, LOC104089935, LOC104090209, LOC104091115, LOC104097781, LOC104116360, LOC104108177, LOC104120399,
LOC104112778, LOC104114389, LOC104111902, LOC104087871, LOC104091872, LOC104086881, LOC104107295, LOC104095098, LOC104109922, LOC104109539, LOC104118968, LOC104093878, LOC104106600, LOC104110366, LOC104115967, LOC104087220, LOC104117234, LOC104102444, LOC104096319, LOC104102435, LOC104095924, LOC104113320, LOC104119166, LOC104107335, LOC104112211,
LOC104104650, LOC104104251, LOC104087269, LOC104096430, LOC104120437, LOC104086310, LOC104088161, LOC104102810, LOC104097861, LOC104094455, LOC104097412, LOC104095186, LOC104107532, LOC104091224, LOC104106741, LOC104087455, LOC104092834, LOC104107487, LOC104091088, LOC104120684, LOC104116356, LOC104089495, LOC104104995, LOC104113078, LOC104100685,
LOC104088871, LOC104112520, LOC104111793, LOC104091385, LOC104091521, LOC104108006, LOC104097697, LOC104114871, LOC104108628, LOC104104836, LOC104107817, LOC104100929, LOC104084540, LOC104121671, LOC104095394, LOC104090703, LOC104105891, LOC104110025, LOC104111103, LOC104108043, LOC104092442, LOC104089980, LOC104111856, LOC104117984, LOC104101097,
LOC104089019, LOC104093729, LOC104085092, LOC104116380, LOC104118558, LOC104110949, LOC104113198, LOC104098639, LOC104119317, LOC104100070, LOC104108235, LOC104104058, LOC104087869, LOC104121366, LOC104116297, LOC104093861, LOC104112801, LOC104110559, LOC104114401, LOC104111777, LOC104105794, LOC104097888, LOC104103305, TRNAN-GUU, LOC104105876,
LOC104091466, LOC104113323, LOC104117707, LOC104111883, LOC104119469, LOC104094229, LOC104106190, LOC104086669, LOC104094048, LOC104090877, LOC104115717, LOC104107134, LOC104099718, LOC104104061, LOC104096945, LOC104089661, LOC104092580, LOC104087354, LOC104092913, LOC104100192, LOC104093006, LOC104090811, LOC104113399, LOC104116978, LOC104110604,
LOC104121423, LOC104105449, LOC104108274, LOC104120286, LOC104091823, LOC104113865, LOC104119666, LOC104107307, LOC104112169, LOC104100845, LOC104109835, LOC104087409, LOC104108261, LOC104112874, LOC104094666, LOC104121074, LOC104106774, LOC104100759, LOC104114745, LOC104119256, LOC104090365, LOC104089522, LOC104098233, LOC104115990, LOC104094282,
LOC104120511, LOC104089340, LOC104097405, LOC104118646, LOC104096712, LOC104085771, LOC104098798, LOC104085478, LOC104114588, LOC104097809, LOC104120020, LOC104085757, LOC104106244, LOC104101772, LOC104109630, LOC104111495, LOC104100922, LOC104107160, LOC104089585, LOC104119718, LOC104103048, LOC104100726, LOC104090094, LOC104089736, LOC104115576,
LOC104086391, LOC104115024, LOC104110109, LOC104102669, LOC104085406, LOC104113574, LOC104100089, LOC104102479, LOC104110152, LOC104086125, LOC104113286, LOC104099574, LOC104108734, LOC104108308, LOC104121373, LOC104117677, LOC104093834, LOC104105769, LOC104106514, LOC104094661, LOC104093144, LOC104097844, LOC104115789, LOC104108730, LOC104110043,
LOC104109934, LOC104101108, LOC104096939, LOC104084896, LOC104108319, LOC104112029, LOC104084982, LOC104098949, LOC104113011, LOC104111731, LOC104101212, LOC104095243, LOC104094745, LOC104111591, LOC104091281, LOC104094992, LOC104096248, LOC104113019, LOC104088024, LOC104113565, LOC104116649, LOC104113641, LOC104105898, LOC104089917, LOC104098533,
LOC104103146, LOC104118682, LOC104090195, LOC104096402, LOC104091034, LOC104096483, LOC104087746, LOC104091231, LOC104108585, LOC104113324, LOC104108976, LOC104118508, LOC104116041, LOC104103783, LOC104090468, LOC104117368, LOC104091059, LOC104095430, LOC104114011, LOC104086349, LOC104110893, LOC104088855, LOC104091610, LOC104107887, LOC104096096,
LOC104116761, LOC104097016, LOC104116748, LOC104115434, LOC104094560, LOC104089870, LOC104098651, LOC104104351, LOC104104082, LOC104095074, LOC104087913, LOC104090763, LOC104087935, LOC104118183, LOC104087272, LOC104090944, LOC104109832, LOC104101378, LOC104115858, LOC104095472, LOC104097758, LOC104115707, LOC104111416, LOC104093181, LOC104086950,
LOC104120109, LOC104118674, LOC104095332, LOC104095445, LOC104102220, LOC104098988, LOC104106132, LOC104121273, LOC104119544, LOC104115920, LOC104103123, LOC104090169, LOC104121085, LOC104115884, LOC104109641, LOC104112761, LOC104103820, LOC104089032, LOC104106765, LOC104106359, LOC104105377, LOC104107227, LOC104115476, LOC104097202, LOC104106973,
LOC104098676, LOC104089542, LOC104092378, LOC104102684, LOC104102819, LOC104093463, LOC104097149, LOC104106191, LOC104099048, LOC104115095, LOC104114978, LOC104092369, LOC104109526, LOC104091042, LOC104087618, LOC104117022, LOC104108075, LOC104116499, LOC104099972, LOC104110716, LOC104118121, LOC104112709, LOC104105580, LOC104112045, LOC104109841,
LOC104098197, LOC104106825, LOC104106917, LOC104120850, LOC104114622, LOC104117453, LOC104091427, LOC104098815, LOC104108478, LOC104094873, LOC104117409, LOC104116575, LOC104117094, LOC104116717, LOC104108015, LOC104095177, LOC104118424, LOC104084931, LOC104110950, LOC104106853, LOC104108257, LOC104114935, LOC104091491, LOC104090819, LOC104090143,
LOC104088475, LOC104100973, LOC104092055, LOC104094740, LOC104107390, LOC104108298, LOC104120943, LOC104109978, LOC104087907, LOC104085889, LOC104117629, LOC104095478, LOC104091630, LOC104085145, LOC104120529, LOC104085399, LOC104115181, LOC104111303, LOC104108028, LOC104097669, LOC104109911, LOC104117483, LOC104089327, LOC104094894, LOC104100523,
LOC104112572, LOC104092275, LOC104110290, LOC104098850, LOC104100225, LOC104106245, LOC104109456, LOC104094714, LOC104116721, LOC104097075, LOC104120556, LOC104093553, LOC104115633, LOC104117540, LOC104105730, LOC104107237, LOC104094018, LOC104107617, LOC104090940, LOC104118124, LOC104117749, LOC104090198, LOC104092136, LOC104104454, LOC104116632,
LOC104118393, LOC104086671, LOC104085591, LOC104092473, LOC104108659, LOC104095613, LOC104100412, LOC104101561, LOC104096685, LOC104107345, LOC104090422, LOC104100251, LOC104089965, LOC104114846, LOC104119072, LOC104102379, LOC104116093, LOC104115673, LOC104085664, LOC104091027, LOC104094607, LOC104091092, LOC104112437, LOC104112353, LOC104120287,
LOC104096190, LOC104089616, LOC104095999, LOC104107600, LOC104106834, LOC104121149, LOC104113970, LOC104113763, LOC104094694, LOC104103881, LOC104107183, LOC104094093, LOC104088873, LOC104096089, LOC104091153, LOC104112170, LOC104095408, LOC104112629, LOC104087491, LOC104087634, LOC104087797, LOC104101405, LOC104101334, LOC104120224, LOC104120788,
LOC104112497, LOC104088976, LOC104103421, LOC104111268, LOC104090089, LOC104094365, LOC104098950, LOC104090482, LOC104086230, LOC104110628, LOC104103562, LOC104102367, LOC104087321, LOC104105249, LOC104096258, LOC104121201, LOC104111941, LOC104099324, LOC104092419, LOC104093012, LOC104102773, LOC104092477, LOC104109937, LOC104095743, LOC104106302,
LOC104113149, LOC104111005, LOC104095639, LOC104110730, LOC104089834, LOC104103159, LOC104091085, LOC104106916, LOC104115018, LOC104107568, LOC104120531, LOC104121306, LOC104107007, LOC104121532, LOC104101174, LOC104109941, LOC104093883, LOC104103189, LOC104119046, LOC104099872, LOC104108648, LOC104084474, LOC104095428, LOC104100349, LOC104090765,
LOC104105173, LOC104107073, LOC104097236, LOC104118213, LOC104092841, LOC104086981, LOC104099135, LOC104110401, LOC104115258, LOC104118658, LOC104100656, LOC104103330, LOC104118554, LOC104106148, LOC104114020, LOC104084661, LOC104105196, LOC104112658, LOC104119961, LOC104118840, LOC104089099, LOC104119734, LOC104096486, LOC104118737, LOC104087502,
LOC104100793, LOC104103138, LOC104114249, LOC104102945, LOC104112157, LOC104089549, LOC104103622, LOC104116046, LOC104119211, LOC104095666, LOC104100684, LOC104099500, LOC104094397, LOC104103374, LOC104116802, LOC104097370, LOC104115311, LOC104088187, LOC104118440, LOC104114484, LOC104120779, LOC104085134, LOC104097706, LOC104106937, LOC104108969,
LOC104105299, LOC104094612, LOC104096604, LOC104110260, LOC104107895, LOC104092193, LOC104120826, LOC104093589, LOC104103420, LOC104106539, LOC104118874, LOC104121199, LOC104115021, LOC104104257, LOC104119276, LOC104087271, LOC104093299, LOC104108598, LOC104111626, LOC104112652, LOC104099030, LOC104097069, LOC104086249, LOC104110530, LOC104103154,
LOC104089696, LOC104099199, LOC104115404, LOC104105053, LOC104119999, LOC104096255, LOC104102251, LOC104107126, LOC104120947, LOC104092223, LOC104118007, LOC104108532, LOC104114278, LOC104104522, LOC104099224, LOC104091559, LOC104087903, LOC104101486, LOC104118613, LOC104114252, LOC104115340, LOC104118403, LOC104087011, LOC104092923, LOC104108679,
LOC104084603, LOC104093569, LOC104086421, LOC104115343, LOC104114279, LOC104121667, LOC104116173, LOC104097972, LOC104108883, LOC104106706, LOC104112415, LOC104109177, LOC104121303, LOC104090804, LOC104092405, LOC104085186, LOC104087470, LOC104111093, LOC104096800, LOC104090381, LOC104099770, LOC104089986, LOC104102662, LOC104120135, LOC104118978,
LOC104091887, LOC104094001, LOC104100481, LOC104112066, LOC104115806, LOC104107354, LOC104104102, LOC104100677, LOC104107150, LOC104105865, LOC104111488, LOC104095864, LOC104090560, LOC104110190, LOC104110288, LOC104096957, LOC104095641, LOC104089014, LOC104087456, LOC104092112, LOC104093198, LOC104101508, LOC104114071, LOC104096575, LOC104097028,
LOC104104330, LOC104099614, LOC104102926, LOC104094227, LOC104110494, LOC104115729, LOC104113237, LOC104104127, LOC104120479, LOC104108951, NitoCp007, LOC104097340, LOC104109254, LOC104119591, LOC104090578, LOC104119941, LOC104088282, LOC104097804, LOC104121009, LOC104117861, LOC104098185, LOC104107260, LOC104094451, LOC104105979, LOC104099816,
LOC104116168, LOC104088454, LOC104120744, LOC104092916, LOC104093383, LOC104088349, LOC104110685, LOC104095499, LOC104087693, LOC104084516, LOC104087504, LOC104106735, LOC104096162, LOC104087820, LOC104097954, LOC104120414, LOC104109280, LOC104103256, LOC104108385, LOC104109768, TRNAL-CAG, LOC104105894, LOC104091991, LOC104085531, LOC104104732,
LOC104121093, LOC104105182, LOC104117546, LOC104112613, LOC104107232, LOC104098266, LOC104101406, LOC104109199, LOC104086473, LOC104107714, LOC104091738, LOC104097945, LOC104088099, LOC104098677, LOC104116738, LOC104102725, LOC104090930, LOC104110898, LOC104114058, LOC104084712, LOC104112365, LOC104108849, LOC104120543, LOC104102673, LOC104114264,
LOC104093830, LOC104119118, LOC104105532, LOC104093221, LOC104102440, LOC104100925, LOC104101859, LOC104109082, LOC104087662, LOC104104125, LOC104087152, LOC104105389, LOC104110776, LOC104098299, LOC104102300, LOC104102648, LOC104119463, LOC104100575, LOC104115302, LOC104112940, LOC104106911, LOC104105552, LOC104110541, LOC104098741, LOC104112544,
LOC104087345, LOC104086431, LOC104111674, LOC104103328, LOC104109067, LOC104118031, LOC104085165, LOC104100289, LOC104114006, LOC104089642, LOC104116409, LOC104108715, LOC104106664, LOC104100448, LOC104114579, LOC104104576, LOC104086081, LOC104096769, LOC104098206, LOC104104608, LOC104087001, LOC104095471, LOC104104236, LOC104119577, LOC104097304,
LOC104095169, LOC104120804, LOC104088945, LOC104101513, LOC104110556, LOC104114776, LOC104108791, LOC104104387, LOC104117820, LOC104103466, LOC104098690, LOC104097856, LOC104090829, LOC104113947, LOC104112250, LOC104100106, LOC104089053, LOC104108652, LOC104086085, LOC104119513, LOC104106322, LOC104096056, LOC104107701, LOC104105610, LOC104101501,
LOC104097228, LOC104086713, LOC104098102, LOC104087132, LOC104111480, LOC104097170, LOC104093239, LOC104108471, LOC104096633, LOC104110376, LOC104108832, LOC104110667, LOC104106455, LOC104098123, LOC104102447, LOC104102203, LOC104106958, LOC104111686, LOC104090554, LOC104112799, LOC104105599, LOC104095245, LOC104097278, LOC104093781, LOC104110983,
LOC104099556, LOC104113902, LOC104097005, LOC104092017, LOC104107795, LOC104093238, LOC104084772, LOC104114046, LOC104091004, LOC104094100, LOC104119715, LOC104103555, LOC104117694, LOC104085706, LOC104089635, LOC104087007, LOC104113802, LOC104087155, LOC104109266, LOC104114376, LOC104084476, LOC104113848, LOC104117893, LOC104100609, LOC104120465,
LOC104117343, LOC104117570, LOC104109812, LOC104086420, LOC104110490, LOC104101430, LOC104116028, LOC104101001, LOC104094867, LOC104090654, LOC104104308, LOC104109276, LOC104104390, LOC104100566, LOC104107226, LOC104101898, LOC104104084, LOC104088449, LOC104103128, LOC104099565, LOC104089823, LOC104096264, LOC104108616, LOC104117460, LOC104121254,
LOC104116368, LOC104086991, LOC104118420, LOC104101289, LOC104113446, LOC104086686, LOC104087413, LOC104090113, LOC104093500, LOC104118410, LOC104108146, LOC104115057, LOC104087948, LOC104103289, LOC104093256, LOC104086899, LOC104110348, LOC104095360, LOC104105526, LOC104105025, LOC104102702, LOC104116295, LOC104088331, LOC104102487, psbK,
LOC104088953, LOC104109612, LOC104094717, LOC104116591, LOC104114659, LOC104096078, LOC104113437, LOC104102968, LOC104113629, LOC104119355, LOC104103989, LOC104101581, LOC104101711, LOC104116196, LOC104116700, LOC104121251, LOC104106506, LOC104091183, LOC104115936, LOC104115850, LOC104094677, LOC104091189, LOC104090840, LOC104117390, LOC104098465,
LOC104101416, LOC104110057, LOC104100486, LOC104112962, LOC104106629, LOC104090324, LOC104097836, LOC104106913, LOC104104528, LOC104120428, LOC104091930, LOC104087188, LOC104121137, LOC104084881, LOC104104931, LOC104096220, LOC104085938, LOC104098772, LOC104115376, LOC104098314, LOC104121560, LOC104113891, LOC104117032, LOC104091763, LOC104090442,
LOC104119425, LOC104100585, LOC104114669, LOC104089438, LOC104090772, LOC104099390, LOC104116786, LOC104119939, LOC104108973, LOC104114438, LOC104087595, LOC104095400, LOC104091733, LOC104090205, LOC104093922, LOC104099990, LOC104110607, LOC104093453, LOC104105039, LOC104113742, LOC104108314, LOC104090428, LOC104097327, LOC104113139, LOC104087438,
LOC104113004, LOC104088073, LOC104090277, LOC104094148, LOC104097371, LOC104094722, LOC104117197, LOC104101314, LOC104106966, LOC104106263, LOC104097631, LOC104114250, LOC104087337, LOC104109512, LOC104094839, LOC104115982, LOC104114395, LOC104084675, LOC104117592, LOC104113432, LOC104111147, LOC104102564, LOC104092230, LOC104105725, LOC104106856,
LOC104106381, TRNAW-CCA, LOC104112489, LOC104089512, LOC104104854, LOC104110891, LOC104106783, LOC104097747, LOC104108568, LOC104090434, LOC104089123, LOC104103636, LOC104115438, LOC104094016, LOC104088078, LOC104091097, LOC104113099, LOC104113620, LOC104101524, LOC104108231, LOC104099662, LOC104104221, LOC104114855, LOC104097439, TRNAR-UCU,
LOC104104384, LOC104113217, LOC104103207, LOC104110931, LOC104113070, LOC104110032, LOC104096200, LOC104097400, LOC104119871, LOC104116162, LOC104106116, LOC104100300, LOC104107339, LOC104119764, LOC104096875, LOC104087167, LOC104103124, LOC104099561, LOC104085101, LOC104099210, LOC104110183, LOC104096963, LOC104096282, LOC104102016, LOC104103234,
LOC104099306, LOC104112562, LOC104100742, LOC104086919, LOC104106374, LOC104115786, LOC104088530, LOC104094586, LOC104096596, LOC104117658, LOC104110544, LOC104105437, LOC104100415, LOC104116812, LOC104102632, LOC104114743, LOC104088293, LOC104110707, LOC104116114, LOC104102247, LOC104097380, LOC104111309, LOC104100194, LOC104116856, LOC104091076,
LOC104111772, LOC104114883, LOC104109391, LOC104103920, LOC104098671, LOC104120742, LOC104088938, LOC104103644, LOC104118044, LOC104107713, LOC104116159, LOC104086748, LOC104102137, LOC104095904, LOC104116667, LOC104096207, LOC104112668, LOC104109141, LOC104107332, LOC104100273, LOC104118822, LOC104101306, LOC104086768, LOC104092906, LOC104095748,
LOC104111279, LOC104112794, LOC104086537, LOC104105712, LOC104089790, LOC104095544, LOC104093515, LOC104084623, LOC104101760, LOC104114137, LOC104109029, LOC104087373, LOC104094108, LOC104104350, LOC104102303, LOC104119201, LOC104103679, LOC104113566, LOC104091066, LOC104109002, LOC104102498, LOC104115155, LOC104110227, LOC104112537, LOC104101198,
LOC104101656, LOC104091089, LOC104090731, LOC104107426, LOC104092319, LOC104088138, LOC104114664, LOC104115910, LOC104099482, LOC104095279, LOC104117670, LOC104096801, LOC104120125, LOC104091726, LOC104115738, LOC104108485, LOC104112678, LOC104104876, LOC104107986, LOC104112591, LOC104110464, LOC104102678, LOC104115123, ycf3, LOC104114642,
LOC104120182, LOC104110757, LOC104116593, LOC104120468, LOC104103376, LOC104092586, LOC104119103, LOC104097507, LOC104107732, LOC104085784, LOC104120591, LOC104091799, LOC104097263, LOC104087016, LOC104119137, LOC104105157, LOC104096126, LOC104098929, LOC104090747, LOC104084659, LOC104097273, LOC104085036, LOC104104060, LOC104118748, LOC104120328,
LOC104104930, LOC104111443, LOC104118051, LOC104096004, LOC104121625, LOC104096771, LOC104092847, LOC104104153, LOC104087410, LOC104116067, LOC104086562, LOC104091989, LOC104096330, LOC104096185, LOC104087703, LOC104110748, LOC104098786, LOC104110114, LOC104104797, LOC104092802, LOC104107278, LOC104113267, LOC104115284, LOC104109631, LOC104092104,
LOC104093359, LOC104119181, LOC104103585, LOC104105116, LOC104115814, LOC104114173, LOC104116557, LOC104115056, LOC104090466, LOC104108498, LOC104114944, LOC104109928, LOC104104356, LOC104113618, LOC104093296, LOC104100928, LOC104102719, LOC104117943, LOC104090447, LOC104089745, LOC104085713, LOC104101635, LOC104118017, LOC104102769, LOC104084917,
LOC104097177, LOC104111192, LOC104094437, LOC104097284, LOC104085470, LOC104100843, LOC104086341, LOC104089447, LOC104087534, LOC104117085, LOC104117170, LOC104109601, LOC104090650, LOC104114951, LOC104115953, LOC104113817, LOC104097044, LOC104121631, LOC104091260, LOC104101490, LOC104094361, LOC104115489, LOC104111703, LOC104106294, LOC104098910,
LOC104104561, LOC104106951, LOC104109981, LOC104088639, LOC104098095, LOC104105538, LOC104114156, LOC104107925, LOC104115005, LOC104095617, LOC104118702, LOC104110761, LOC104087370, LOC104089508, LOC104114421, LOC104115800, LOC104114635, LOC104118125, LOC104087669, LOC104103315, LOC104104731, LOC104115045, LOC104092221, LOC104086665, LOC104121546,
LOC104118550, LOC104104145, LOC104091106, LOC104097342, LOC104103830, LOC104100033, LOC104116402, LOC104106786, LOC104087938, LOC104101350, LOC104115117, LOC104098590, LOC104121101, LOC104085126, LOC104092263, LOC104086385, LOC104087983, LOC104120901, LOC104106448, LOC104102073, LOC104086162, LOC104111326, LOC104111002, LOC104112117, LOC104101555,
LOC104100339, LOC104120568, LOC104100151, LOC104114647, LOC104109933, LOC104099230, LOC104114636, LOC104112270, LOC104092529, LOC104091860, LOC104113111, LOC104112464, LOC104085154, LOC104103052, LOC104114386, LOC104098258, LOC104112360, LOC104110353, LOC104109509, LOC104112427, LOC104094479, LOC104115421, LOC104102129, LOC104096730, LOC104109980
